Organism: Solanum lycopersicum
Source: MapMan bin assignment (MapMan store resource 539)

Component APC1 (1):
- Solyc06g048460

Component APC4 (1):
LOC101255653

Component APC5 (1):
- Solyc08g067190

MapMan bin: Cell division > cell cycle organisation > metaphase to anaphase transition > Anaphase-Promoting Complex/Cyclosome (APC/C)-dependent ubiquitination > APC/C E3 ubiquitin protein ligase complex > platform subcomplex
Identifier: 13.2.4.1.1.1
Parent bin: Cell division > cell cycle organisation > metaphase to anaphase transition > Anaphase-Promoting Complex/Cyclosome (APC/C)-dependent ubiquitination > APC/C E3 ubiquitin protein ligase complex
Child terms with annotated genes: Cell division > cell cycle organisation > metaphase to anaphase transition > Anaphase-Promoting Complex/Cyclosome (APC/C)-dependent ubiquitination > APC/C E3 ubiquitin protein ligase complex > platform subcomplex > component APC1 (1); Cell division > cell cycle organisation > metaphase to anaphase transition > Anaphase-Promoting Complex/Cyclosome (APC/C)-dependent ubiquitination > APC/C E3 ubiquitin protein ligase complex > platform subcomplex > component APC4 (1); Cell division > cell cycle organisation > metaphase to anaphase transition > Anaphase-Promoting Complex/Cyclosome (APC/C)-dependent ubiquitination > APC/C E3 ubiquitin protein ligase complex > platform subcomplex > component APC5 (1)
